Organism: Sorghum bicolor
Source: PlantRegMap
Method: promoter scan with the factor's binding motif, no further support

Genes with the motif in their promoter (270):
Sobic.002G014700, Sobic.006G040301, Sobic.010G021401, Sobic.008G082400, Sobic.003G076100, Sobic.002G047900, Sobic.008G100000, Sobic.007G185300, Sobic.005G203000, Sobic.001G267000, Sobic.002G312550, Sobic.004G070800, Sobic.001G312600, Sobic.003G310900, Sobic.010G082201, Sobic.004G316700, Sobic.004G140000, Sobic.005G110433, Sobic.002G203401, Sobic.004G123600, Sobic.001G404900, Sobic.009G038501, Sobic.006G036500, Sobic.003G250160, Sobic.004G260250,
Sobic.008G191300, Sobic.005G207300, Sobic.001G238700, Sobic.007G060800, Sobic.010G045200, Sobic.010G112401, Sobic.005G048200, Sobic.010G170600, Sobic.001G262950, Sobic.009G181100, Sobic.004G136901, Sobic.001G232950, Sobic.005G074650, Sobic.004G221500, Sobic.001G070500, Sobic.003G283250, Sobic.002G176900, Sobic.004G031100, Sobic.K023150, Sobic.009G220500, Sobic.002G100700, Sobic.008G120233, Sobic.002G288500, Sobic.002G225650, Sobic.009G133201,
Sobic.006G147400, Sobic.004G115750, Sobic.003G191750, Sobic.003G071300, Sobic.010G141466, Sobic.K002850, Sobic.001G181100, Sobic.001G390700, Sobic.001G131100, Sobic.003G389200, Sobic.005G207000, Sobic.004G296800, Sobic.005G110484, Sobic.001G050100, Sobic.009G080150, Sobic.002G066000, Sobic.006G170900, Sobic.001G207400, Sobic.004G275600, Sobic.003G387200, Sobic.006G034225, Sobic.007G107100, Sobic.008G167100, Sobic.004G024600, Sobic.006G041932,
Sobic.004G206700, Sobic.005G082500, Sobic.001G152600, Sobic.003G005600, Sobic.002G265800, Sobic.009G217500, Sobic.001G087850, Sobic.002G072200, Sobic.K044419, Sobic.006G049450, Sobic.004G242600, Sobic.008G088827, Sobic.K042000, Sobic.005G074300, Sobic.008G118400, Sobic.004G093300, Sobic.002G195033, Sobic.004G236000, Sobic.010G096400, Sobic.003G295300, Sobic.006G054400, Sobic.009G258500, Sobic.005G086950, Sobic.008G088869, Sobic.003G348700,
Sobic.008G052000, Sobic.008G087833, Sobic.002G143450, Sobic.009G099450, Sobic.009G185000, Sobic.002G130101, Sobic.001G124900, Sobic.003G071800, Sobic.008G068800, Sobic.004G144466, Sobic.002G411200, Sobic.005G083866, Sobic.002G057700, Sobic.004G116050, Sobic.007G212700, Sobic.003G048500, Sobic.008G059400, Sobic.001G221850, Sobic.003G231300, Sobic.003G166625, Sobic.005G089700, Sobic.010G161050, Sobic.008G088884, Sobic.002G289300, Sobic.005G145950,
Sobic.006G022800, Sobic.003G386900, Sobic.008G135401, Sobic.007G103350, Sobic.007G119400, Sobic.003G199650, Sobic.003G045800, Sobic.001G261472, Sobic.004G127650, Sobic.002G229100, Sobic.004G139450, Sobic.003G282100, Sobic.010G142501, Sobic.004G310500, Sobic.009G161451, Sobic.010G136450, Sobic.004G132350, Sobic.008G078550, Sobic.007G150200, Sobic.001G369401, Sobic.009G158000, Sobic.005G104800, Sobic.004G284300, Sobic.010G204500, Sobic.003G010650,
Sobic.006G089700, Sobic.003G213000, Sobic.007G068200, Sobic.005G085200, Sobic.003G230500, Sobic.006G009900, Sobic.002G394433, Sobic.001G132500, Sobic.002G203050, Sobic.006G221400, Sobic.010G134801, Sobic.007G205900, Sobic.004G272900, Sobic.003G251800, Sobic.008G041500, Sobic.009G224000, Sobic.006G199300, Sobic.002G327900, Sobic.K023450, Sobic.009G098801, Sobic.009G139900, Sobic.004G085300, Sobic.010G105350, Sobic.003G357800, Sobic.001G389800,
Sobic.004G252250, Sobic.008G088887, Sobic.010G028400, Sobic.001G050000, Sobic.010G133275, Sobic.007G001700, Sobic.008G074400, Sobic.008G165233, Sobic.006G044532, Sobic.009G026600, Sobic.006G040201, Sobic.002G333200, Sobic.009G212400, Sobic.009G217450, Sobic.001G261589, Sobic.004G051100, Sobic.004G220101, Sobic.002G036850, Sobic.003G019700, Sobic.002G429000, Sobic.010G254700, Sobic.006G049666, Sobic.002G258500, Sobic.008G179500, Sobic.010G113150,
Sobic.007G097300, Sobic.007G211600, Sobic.005G094100, Sobic.007G139850, Sobic.001G527100, Sobic.004G332000, Sobic.001G203700, Sobic.002G030575, Sobic.008G041450, Sobic.003G226100, Sobic.008G035900, Sobic.002G248600, Sobic.005G030500, Sobic.001G216001, Sobic.001G087800, Sobic.005G115350, Sobic.003G162633, Sobic.006G127700, Sobic.002G265500, Sobic.006G042275, Sobic.001G307600, Sobic.002G428100, Sobic.008G054900, Sobic.002G187600, Sobic.004G057200,
Sobic.003G203833, Sobic.002G393400, Sobic.007G002900, Sobic.007G090418, Sobic.001G332966, Sobic.004G132900, Sobic.007G043200, Sobic.002G403500, Sobic.003G397100, Sobic.001G322600, Sobic.002G355900, Sobic.006G187300, Sobic.001G381200, Sobic.001G300033, Sobic.007G047200, Sobic.008G094800, Sobic.005G217700, Sobic.K044416, Sobic.009G105050, Sobic.002G236000, Sobic.002G196500, Sobic.005G110478, Sobic.006G225400, Sobic.008G172700, Sobic.003G236501,
Sobic.001G505600, Sobic.001G333400, Sobic.010G165975, Sobic.005G007101, Sobic.002G189000, Sobic.010G132800, Sobic.006G036632, Sobic.003G166001, Sobic.002G293950, Sobic.004G279500, Sobic.002G190300, Sobic.004G150650, Sobic.002G158150, Sobic.006G140400, Sobic.005G106432, Sobic.002G244100, Sobic.008G143100, Sobic.002G146501, Sobic.006G167700, Sobic.005G213300

Regulon: Sobic.002G253000 targets
